A KEGG organism pathway
Organism: Tachyglossus aculeatus (Australian echidna) (Eukaryotes > Animals > Mammals > Monotremata)
Genes are placed on KEGG's reference pathway by orthology. The organism may not use every step.
Only part of this genome's gene assignments is listed here.

Reaction sequence 1:
1. alpha-D-Glucose => alpha-D-Glucose 6-phosphate. ATP + alpha-D-Glucose <=> ADP + alpha-D-Glucose 6-phosphate (R01786, EC 2.7.1.1, 2.7.1.2). Catalysed by hexokinase: HK1 (119925469), HKDC1 (119925527), 119928684, HK3 (119949363); glucokinase: GCK (119934110). Alternatively: alpha-D-Glucose + ADP <=> alpha-D-Glucose 6-phosphate + AMP (R09085, EC 2.7.1.147). Catalysed by ADP-dependent glucokinase: ADPGK (119928278).
2. alpha-D-Glucose 6-phosphate <=> D-Fructose 6-phosphate (R13199, EC 5.3.1.9). Catalysed by glucose-6-phosphate isomerase: GPI (119934272).
3. D-Fructose 6-phosphate => D-Fructose 1,6-bisphosphate. ATP + D-Fructose 6-phosphate <=> ADP + D-Fructose 1,6-bisphosphate (R00756, EC 2.7.1.11). Catalysed by 6-phosphofructokinase 1: PFKL (119930536), PFKM (119933213), PFKP (119936403).
4. D-Fructose 1,6-bisphosphate <=> Glycerone phosphate + D-Glyceraldehyde 3-phosphate (R01068, EC 4.1.2.13). Catalysed by fructose-bisphosphate aldolase, class I: ALDOC (119939248), ALDOA (119942601), ALDOB (119948006).
5. Glycerone phosphate <=> D-Glyceraldehyde 3-phosphate. D-Glyceraldehyde 3-phosphate <=> Glycerone phosphate (R01015, EC 5.3.1.1). Catalysed by triosephosphate isomerase (TIM): TPI1 (119946592).
6. D-Glyceraldehyde 3-phosphate <=> 3-Phospho-D-glyceroyl phosphate. D-Glyceraldehyde 3-phosphate + Orthophosphate + NAD+ <=> 3-Phospho-D-glyceroyl phosphate + NADH + H+ (R01061, EC 1.2.1.12). Catalysed by glyceraldehyde 3-phosphate dehydrogenase (phosphorylating): GAPDH (119946635); glyceraldehyde-3-phosphate dehydrogenase (phosphorylating), spermatogenic: GAPDHS (119945741).
7. 3-Phospho-D-glyceroyl phosphate <=> 3-Phospho-D-glycerate. ATP + 3-Phospho-D-glycerate <=> ADP + 3-Phospho-D-glyceroyl phosphate (R01512, EC 2.7.2.3). Catalysed by phosphoglycerate kinase: PGK1 (119929679).
8. 3-Phospho-D-glycerate <=> 2-Phospho-D-glycerate. 2-Phospho-D-glycerate <=> 3-Phospho-D-glycerate (R01518, EC 5.4.2.11). Catalysed by 2,3-bisphosphoglycerate-dependent phosphoglycerate mutase: PGAM1 (119925602), PGAM2 (119934424); bisphosphoglycerate/phosphoglycerate mutase: BPGM (119933341), 119941805.
9. 2-Phospho-D-glycerate <=> Phosphoenolpyruvate. 2-Phospho-D-glycerate <=> Phosphoenolpyruvate + H2O (R00658, EC 4.2.1.11). Catalysed by enolase 1/2/3: ENO1 (119928235), ENO2 (119946621), ENO3 (119947053); enolase 4: ENO4 (119938705).
10. Phosphoenolpyruvate => Pyruvate. ATP + Pyruvate <=> ADP + Phosphoenolpyruvate (R00200, EC 2.7.1.40). Catalysed by pyruvate kinase: PKM (119928616); pyruvate kinase isozymes R/L: PKLR (119947022).

Reaction sequence 2 (genes listed for only part of it):
1. Oxaloacetate => Phosphoenolpyruvate. GTP + Oxaloacetate <=> GDP + Phosphoenolpyruvate + CO2 (R00431, EC 4.1.1.32). Catalysed by phosphoenolpyruvate carboxykinase (GTP): PCK2 (119921124), PCK1 (119931687). Alternatively: ITP + Oxaloacetate <=> IDP + Phosphoenolpyruvate + CO2 (R00726, EC 4.1.1.32). Catalysed by phosphoenolpyruvate carboxykinase (GTP): PCK2, PCK1.
2. Phosphoenolpyruvate <=> 2-Phospho-D-glycerate. Reaction R00658 (ENO1, ENO2, ENO3, ENO4), as in step 9 of reaction sequence 1.
3. 2-Phospho-D-glycerate <=> 3-Phospho-D-glycerate. Reaction R01518 (PGAM1, PGAM2, BPGM, 119941805), as in step 8 of reaction sequence 1.
4. 3-Phospho-D-glycerate <=> 3-Phospho-D-glyceroyl phosphate. Reaction R01512 (PGK1), as in step 7 of reaction sequence 1.
5. 3-Phospho-D-glyceroyl phosphate <=> D-Glyceraldehyde 3-phosphate. Reaction R01061 (GAPDH, GAPDHS), as in step 6 of reaction sequence 1.
6. D-Glyceraldehyde 3-phosphate <=> Glycerone phosphate. Reaction R01015 (TPI1), as in step 5 of reaction sequence 1.
7. Glycerone phosphate + D-Glyceraldehyde 3-phosphate <=> D-Fructose 1,6-bisphosphate. Reaction R01068 (ALDOC, ALDOA, ALDOB), as in step 4 of reaction sequence 1.
8. D-Fructose 1,6-bisphosphate => D-Fructose 6-phosphate. Reaction R00762.

Reaction sequence 3:
1. Pyruvate + Thiamin diphosphate => 2-(alpha-Hydroxyethyl)thiamine diphosphate. Pyruvate + Thiamin diphosphate <=> 2-(alpha-Hydroxyethyl)thiamine diphosphate + CO2 (R00014, EC 1.2.4.1). Catalysed by pyruvate dehydrogenase E1 component subunit alpha: PDHA1 (119937518); pyruvate dehydrogenase E1 component subunit beta: PDHB (119950129).
2. 2-(alpha-Hydroxyethyl)thiamine diphosphate + Enzyme N6-(lipoyl)lysine <=> [Dihydrolipoyllysine-residue acetyltransferase] S-acetyldihydrolipoyllysine + Thiamin diphosphate (R03270, EC 1.2.4.1). Catalysed by pyruvate dehydrogenase E1 component subunit alpha: PDHA1; pyruvate dehydrogenase E1 component subunit beta: PDHB.
3. [Dihydrolipoyllysine-residue acetyltransferase] S-acetyldihydrolipoyllysine <=> Acetyl-CoA + Enzyme N6-(dihydrolipoyl)lysine. Acetyl-CoA + Enzyme N6-(dihydrolipoyl)lysine <=> CoA + [Dihydrolipoyllysine-residue acetyltransferase] S-acetyldihydrolipoyllysine (R02569, EC 2.3.1.12). Catalysed by pyruvate dehydrogenase E2 component (dihydrolipoyllysine-residue acetyltransferase): DLAT (119934744).
- Alternative to steps 1-3: Pyruvate => Acetyl-CoA. Pyruvate + CoA + NAD+ <=> Acetyl-CoA + CO2 + NADH + H+ (R00209, EC 1.2.1.104). Catalysed by pyruvate dehydrogenase E1 component subunit alpha: PDHA1; pyruvate dehydrogenase E1 component subunit beta: PDHB; dihydrolipoyl dehydrogenase: DLD (119920945); pyruvate dehydrogenase E2 component (dihydrolipoyllysine-residue acetyltransferase): DLAT.
4. Enzyme N6-(dihydrolipoyl)lysine <=> Enzyme N6-(lipoyl)lysine. Enzyme N6-(dihydrolipoyl)lysine + NAD+ <=> Enzyme N6-(lipoyl)lysine + NADH + H+ (R07618, EC 1.8.1.4). Catalysed by dihydrolipoyl dehydrogenase: DLD.

Further reactions:
- alpha-D-Glucose <=> beta-D-Glucose (R01602, EC 5.1.3.3). Catalysed by aldose 1-epimerase: GALM (119931815).
- beta-D-Glucose => beta-D-Glucose 6-phosphate. ATP + beta-D-Glucose <=> ADP + beta-D-Glucose 6-phosphate (R01600, EC 2.7.1.1, 2.7.1.2). Catalysed by hexokinase: HK1, HKDC1, 119928684, HK3; glucokinase: GCK.
- beta-D-Glucose <=> beta-D-Glucose 6-phosphate. beta-D-Glucose + ADP <=> beta-D-Glucose 6-phosphate + AMP (R09086, EC 2.7.1.147). Catalysed by ADP-dependent glucokinase: ADPGK.
- alpha-D-Glucose 6-phosphate => alpha-D-Glucose. alpha-D-Glucose 6-phosphate + H2O <=> alpha-D-Glucose + Orthophosphate (R01788, EC 3.1.3.9). Catalysed by glucose-6-phosphatase: G6PC2 (119932593), G6PC3 (119934884), G6PC1 (119935220).
- alpha-D-Glucose 6-phosphate <=> beta-D-Glucose 6-phosphate (R02739, EC 5.3.1.9). Catalysed by glucose-6-phosphate isomerase: GPI.
- alpha-D-Glucose 6-phosphate <=> beta-D-Fructose 6-phosphate (R02740, EC 5.3.1.9). Catalysed by glucose-6-phosphate isomerase: GPI.
- 3-Phospho-D-glyceroyl phosphate <=> 2,3-Bisphospho-D-glycerate (R01662, EC 5.4.2.4). Catalysed by bisphosphoglycerate/phosphoglycerate mutase: BPGM, 119941805.
- 2,3-Bisphospho-D-glycerate <=> 3-Phospho-D-glycerate. 2,3-Bisphospho-D-glycerate + Protein histidine <=> 3-Phospho-D-glycerate + Protein N(tau)-phospho-L-histidine (R01516, EC 5.4.2.11). Catalysed by bisphosphoglycerate/phosphoglycerate mutase: BPGM, 119941805.
- 2,3-Bisphospho-D-glycerate => 2-Phospho-D-glycerate. 2,3-Bisphospho-D-glycerate + H2O <=> 2-Phospho-D-glycerate + Orthophosphate (R09532, EC 3.1.3.80). Catalysed by multiple inositol-polyphosphate phosphatase / 2,3-bisphosphoglycerate 3-phosphatase: MINPP1 (119925268).
- Acetate => Acetyl-CoA. ATP + Acetate + CoA <=> AMP + Diphosphate + Acetyl-CoA (R00235, EC 6.2.1.1). Catalysed by acetyl-CoA synthetase: ACSS1 (119932063), ACSS2 (119937711).
- Acetaldehyde <=> Acetate. Acetaldehyde + NAD+ + H2O <=> Acetate + NADH + H+ (R00710, EC 1.2.1.3). Catalysed by aldehyde dehydrogenase (NAD+): ALDH16A1 (119933241), ALDH3A2 (119939238), 119942005, 119942323, ALDH1B1 (119948081); aldehyde dehydrogenase family 9 member A1: ALDH9A1 (119938311); aldehyde dehydrogenase family 7 member A1: ALDH7A1 (119947963).
- Acetaldehyde <=> Acetate. Acetaldehyde + NADP+ + H2O <=> Acetate + NADPH + H+ (R00711, EC 1.2.1.5). Catalysed by aldehyde dehydrogenase (NAD(P)+): ALDH3A1 (119939209), ALDH3B1 (119943588).
- Ethanol <=> Acetaldehyde. Ethanol + NADP+ <=> Acetaldehyde + NADPH + H+ (R00746, EC 1.1.1.2). Catalysed by alcohol dehydrogenase (NADP+): AKR1A1 (119940156).
- Ethanol <=> Acetaldehyde. Ethanol + NAD+ <=> Acetaldehyde + NADH + H+ (R00754, EC 1.1.1.1). Catalysed by S-(hydroxymethyl)glutathione dehydrogenase / alcohol dehydrogenase: 119947646.
- D-Glucose 1-phosphate <=> alpha-D-Glucose 6-phosphate (R00959, EC 5.4.2.2). Catalysed by phosphoglucomutase: PGM1 (119933471); phosphoglucomutase / phosphopentomutase: PGM2 (119933405).

Name of this pathway: Glycolysis / Gluconeogenesis - Tachyglossus aculeatus (Australian echidna)
KEGG pathway tacu00010
Class: Metabolism > Carbohydrate metabolism

Modules complete in this genome:
- Glycolysis, core module involving three-carbon compounds (M00002)
- Gluconeogenesis, oxaloacetate => fructose-6P (M00003)
- Glycolysis (Embden-Meyerhof pathway), glucose => pyruvate (M00001)
- Pyruvate oxidation, pyruvate => acetyl-CoA (M00307)
